Pathway: Proteasome - Polistes canadensis
KEGG pathway pcf03050
Organism: Polistes canadensis (Eukaryotes > Animals > Insects > Hymenoptera)
Derived from the reference map by orthology, which does not show that the pathway is active here.
Class: Genetic Information Processing > Folding, sorting and degradation

The proteasome is a protein-destroying apparatus involved in many essential cellular functions, such as regulation of cell cycle, cell differentiation, signal transduction pathways, antigen processing for appropriate immune responses, stress signaling, inflammatory responses, and apoptosis. It is capable of degrading a variety of cellular proteins in a rapid and timely fashion and most substrate proteins are modified by ubiquitin before their degradation by the proteasome. The proteasome is a large protein complex consisting of a proteolytic core called the 20S particle and ancillary factors that regulate its activity in various ways. The most common form is the 26S proteasome containing one 20S core particle and two 19S regulatory particles that enable the proteasome to degrade ubiquitinated proteins by an ATP-dependent mechanism. Another form is the immunoproteasome containing two 11S regulatory particles, PA28 alpha and PA28 beta, which are induced by interferon gamma under the conditions of intensified immune response. Other regulatory particles include PA28 gamma and PA200. Although PA28 gamma also belongs to a family of activators of the 20S proteasome, it is localized within the nucleus and forms a homoheptamer. PA28 gamma has been implicated in the regulation of cell cycle progression and apoptosis. PA200 has been identified as a large nuclear protein that stimulates proteasomal hydrolysis of peptides.

Genes:
Prosalpha6 (106785342): proteasome subunit alpha type-1 [K02725; EC 3.4.25.1]
Prosalpha2 (106788088): proteasome subunit alpha type-2 [K02726; EC 3.4.25.1]
Prosalpha7 (106783975): proteasome subunit alpha type-3 [K02727; EC 3.4.25.1]
Prosalpha3 (106789872): proteasome subunit alpha type-4 [K02728; EC 3.4.25.1]
Prosalpha5 (106791969): proteasome subunit alpha type-5 [K02729; EC 3.4.25.1]
106788973: proteasome subunit alpha type-6-like [K02730; EC 3.4.25.1]
Prosalpha4 (106793758): proteasome subunit alpha type-7-1 [K02731; EC 3.4.25.1]
Prosbeta6 (106784663): proteasome subunit beta type-1 [K02732; EC 3.4.25.1]
106792058: proteasome subunit beta type-2-like [K02734; EC 3.4.25.1]
Prosbeta3 (106786740): proteasome subunit beta type-3 [K02735; EC 3.4.25.1]
Prosbeta7 (106786728): proteasome subunit beta type-4 [K02736; EC 3.4.25.1]
Prosbeta5 (106793425): proteasome subunit beta type-5 [K02737; EC 3.4.25.1]
Prosbeta1 (106791826): proteasome subunit beta type-6 [K02738; EC 3.4.25.1]
Prosbeta2 (106790526): proteasome subunit beta type-7 [K02739; EC 3.4.25.1]
106792458: 26S proteasome non-ATPase regulatory subunit 2-like [K03028]
Rpn10 (106788170): 26S proteasome regulatory subunit N10 [K03029]
Rpn11 (106793031): 26S proteasome non-ATPase regulatory subunit 14 [K03030]
Rpn12 (106793316): 26S proteasome regulatory subunit N12 [K03031]
Rpn2 (106789460): 26S proteasome regulatory subunit N2 [K03032]
Rpn3 (106783981): 26S proteasome regulatory subunit N3 [K03033]
Rpn5 (106793482): 26S proteasome regulatory subunit N5 [K03035]
Rpn6 (106791063): 26S proteasome regulatory subunit N6 [K03036]
Rpn7 (106791929): 26S proteasome regulatory subunit N7 [K03037]
Rpn8 (106793999): 26S proteasome regulatory subunit N8 [K03038]
Rpn9 (106791162): 26S proteasome regulatory subunit N9 [K03039]
Rpt1 (106792228): 26S proteasome regulatory subunit T1 [K03061]
Rpt2 (106787932): 26S proteasome regulatory subunit T2 [K03062]
Rpt3 (106793500): 26S proteasome regulatory subunit T3 [K03063]
Rpt4 (106791818): 26S proteasome regulatory subunit T4 [K03064]
Rpt5 (106785394): 26S proteasome regulatory subunit T5 [K03065]
Rpt6 (106789260): 26S proteasome regulatory subunit T6 [K03066]
Rpn13 (106785143): 26S proteasome regulatory subunit N13 [K06691]
106790914: 26S proteasome regulatory subunit N4 [K06693]
REG (106791060): proteasome activator subunit 3 (PA28 gamma) [K06698]
106789826: proteasome activator subunit 4 [K06699]
PI31 (106793791): proteasome inhibitor subunit 1 (PI31) [K06700]
Sem1 (106786511): 26S proteasome complex subunit DSS1 [K10881]
Pomp (106789456): proteasome maturation protein [K11599]
